# Amino acid metabolism > aspartate group amino acid biosynthesis > aspartate-derived amino acids > lysine > LL-diaminopimelate aminotransferase

Organism: Chenopodium quinoa
Source: MapMan bin assignment (MapMan store resource 546)

Genes assigned to this bin (1):
- aur62033638-ra

Identifier: 4.2.2.3.3
Parent bin: Amino acid metabolism > aspartate group amino acid biosynthesis > aspartate-derived amino acids > lysine
